MapMan bin: Vesicle trafficking > post-Golgi trafficking > clathrin coated vesicle (CCV) machinery > CCV accessory factor activities > regulatory protein (MTV1)
Species: Cenchrus purpureus
Database: MapMan bin assignment (PLAZA 5.0)
Identifier: 22.3.1.8.3
Parent bin: Vesicle trafficking > post-Golgi trafficking > clathrin coated vesicle (CCV) machinery > CCV accessory factor activities

Genes assigned to this bin (4):
GWHGAORA052571 GWHGAORA034333 GWHGAORA040625 GWHGAORA010552
